TCA cycle in Granulicoccus phenolivorans DSM 17626
Subsystem of EMBL GEMs Granulicoccus phenolivorans DSM 17626, a genome-scale metabolic model of Granulicoccus phenolivorans DSM 17626. It holds 3 reactions and 5 genes.
The model file names no subsystems; reactions are grouped by the subsystem or pathway that their identifiers have in BiGG, VMH, KEGG or MetaCyc, so a group may be only a fragment of its pathway.

1. Pyruvate carboxylase (PC), EC 6.4.1.1
   ATP + Bicarbonate + Pyruvate -> ADP + H+ + Oxaloacetate + Phosphate  (cytosol)
   Genes: WP_026927347.1

2. Pyruvate dehydrogenase (dihydrolipoamide dehydrogenase) reversible (PDHcr), EC 1.8.1.4
   NAD+ + Dihydrolipoamide -> H+ + NADH + Lipoamide  (cytosol)
   Genes: WP_026926925.1 or WP_026927454.1 or (WP_026926603.1 and WP_035756598.1)

3. Oxoglutarate dehydrogenase (lipoamide) (AKGDa), EC 1.2.4.2
   2-Oxoglutarate + H+ + Lipoamide <-> CO2 + S Succinyldihydrolipoamide  (cytosol)

Genes: WP_026927347.1, WP_026926925.1, WP_026927454.1, WP_026926603.1, WP_035756598.1